Organism: Triticum aestivum
Source: MapMan bin assignment (PLAZA 5.0)

Genes assigned to this bin (5):
LOC123054333, LOC123072591, LOC123131077, LOC123181876, TraesCS3A03G1170300

MapMan bin: Protein modification > phosphorylation > CMGC protein kinase superfamily > CDK protein kinase families > protein kinase (CDKC)
Identifier: 18.4.3.1.3
Parent bin: Protein modification > phosphorylation > CMGC protein kinase superfamily > CDK protein kinase families
